Organism: Marchantia polymorpha
Source: MapMan bin assignment (MapMan store resource 538)

Genes assigned to this bin (5):
mapoly0044s0062, mapoly0127s0006, mapoly0011s0149, mapoly0004s0205, mapoly0052s0012

MapMan bin: Solute transport > channels > VIC superfamily > cyclic nucleotide-gated cation channel (CNGC)
Identifier: 24.3.2.4
Parent bin: Solute transport > channels > VIC superfamily
